# Cell cycle organisation > mitosis and meiosis > meiotic recombination > meiotic initiation > regulatory protein (DYAD/SWI1)

Organism: Sorghum bicolor
Source: MapMan bin assignment (PLAZA 5.0)

Genes assigned to this bin (2):
- Sobic.001G152100
- LOC8071493 (uncharacterized LOC8071493)

Identifier: 13.3.5.1.2
Parent bin: Cell cycle organisation > mitosis and meiosis > meiotic recombination > meiotic initiation
